Entner-Doudoroff pathway in Lentzea alba

Class: Carbohydrate metabolism. Proteins placed by automatic annotation (unreviewed entries).

Member: phosphogluconate dehydratase (EC 4.2.1.12). Genes: edd (G7043_28825, A0A7C9RTE4)
  6-phospho-D-gluconate = 2-dehydro-3-deoxy-6-phospho-D-gluconate + H2O [RHEA:17277]
